Organism: Dioscorea dumetorum
Source: MapMan bin assignment (PLAZA 5.0)

Genes assigned to this bin (1):
- DDU550G0426

MapMan bin: RNA processing > RNA surveillance > mRNA deadenylation-dependent decay > mRNA deadenylation > CCR4-NOT complex > component NOT4
Identifier: 16.4.2.1.2.6
Parent bin: RNA processing > RNA surveillance > mRNA deadenylation-dependent decay > mRNA deadenylation > CCR4-NOT complex
